ADP-L-glycero-beta-D-manno-heptose biosynthesis in Pelomicrobium methylotrophicum

Class: Nucleotide-sugar biosynthesis. Proteins placed by automatic annotation (unreviewed entries).

Sub-pathway: ADP-L-glycero-beta-D-manno-heptose from D-glycero-beta-D-manno-heptose 7-phosphate
Step 4 of 4: ADP-glyceromanno-heptose 6-epimerase (EC 5.1.3.20). Genes: rfaD (FR698_06255, A0A5C7ELS8)
  ADP-D-glycero-beta-D-manno-heptose = ADP-L-glycero-beta-D-manno-heptose [RHEA:17577]
